# Phenylalanine, tyrosine and tryptophan biosynthesis - Intestinibaculum porci
KEGG pathway ebm00400
Organism: Intestinibaculum porci (Prokaryotes > Bacteria > other Bacillota > Intestinibaculum)
Genes are placed on KEGG's reference pathway by orthology. The organism may not use every step.
Only part of this genome's gene assignments is listed here.
Class: Metabolism > Amino acid metabolism

Tryptophan biosynthesis, chorismate => tryptophan (module M00023, complete in this genome)
1) Chorismate => Anthranilate. Chorismate + Ammonia <=> Anthranilate + Pyruvate + H2O (R00985, EC 4.1.3.27). Catalysed by anthranilate synthase component I: SG0102_21110; anthranilate synthase component II: pabA (SG0102_21100). Alternatively: Chorismate + L-Glutamine <=> Anthranilate + Pyruvate + L-Glutamate (R00986, EC 4.1.3.27). Catalysed by anthranilate synthase component I: SG0102_21110; anthranilate synthase component II: pabA.
2) Anthranilate <=> N-(5-Phospho-D-ribosyl)anthranilate. N-(5-Phospho-D-ribosyl)anthranilate + Diphosphate <=> Anthranilate + 5-Phospho-alpha-D-ribose 1-diphosphate (R01073, EC 2.4.2.18). Catalysed by anthranilate phosphoribosyltransferase: trpD (SG0102_21090).
3) N-(5-Phospho-D-ribosyl)anthranilate <=> 1-(2-Carboxyphenylamino)-1-deoxy-D-ribulose 5-phosphate (R03509, EC 5.3.1.24). Catalysed by phosphoribosylanthranilate isomerase: trpF (SG0102_21070).
4) 1-(2-Carboxyphenylamino)-1-deoxy-D-ribulose 5-phosphate <=> Indoleglycerol phosphate. 1-(2-Carboxyphenylamino)-1-deoxy-D-ribulose 5-phosphate <=> Indoleglycerol phosphate + CO2 + H2O (R03508, EC 4.1.1.48). Catalysed by indole-3-glycerol phosphate synthase: trpC (SG0102_21080).
5) Indoleglycerol phosphate <=> L-Tryptophan. L-Serine + Indoleglycerol phosphate <=> L-Tryptophan + D-Glyceraldehyde 3-phosphate + H2O (R02722, EC 4.2.1.20). Catalysed by tryptophan synthase alpha chain: trpA (SG0102_21050); tryptophan synthase beta chain: trpB (SG0102_21060).

Shikimate pathway, phosphoenolpyruvate + erythrose-4P => chorismate (module M00022, partly present)
1) Phosphoenolpyruvate + D-Erythrose 4-phosphate => 2-Dehydro-3-deoxy-D-arabino-heptonate 7-phosphate. Phosphoenolpyruvate + D-Erythrose 4-phosphate + H2O <=> 2-Dehydro-3-deoxy-D-arabino-heptonate 7-phosphate + Orthophosphate (R01826, EC 2.5.1.54). Catalysed by 3-deoxy-7-phosphoheptulonate synthase: SG0102_08910.
2) 2-Dehydro-3-deoxy-D-arabino-heptonate 7-phosphate => 3-Dehydroquinate. 2-Dehydro-3-deoxy-D-arabino-heptonate 7-phosphate <=> 3-Dehydroquinate + Orthophosphate (R03083, EC 4.2.3.4). Catalysed by 3-dehydroquinate synthase: aroB (SG0102_11790).
3) 3-Dehydroquinate <=> 3-Dehydroshikimate. 3-Dehydroquinate <=> 3-Dehydroshikimate + H2O (R03084, EC 4.2.1.10). Catalysed by 3-dehydroquinate dehydratase I: aroD (SG0102_05310).
4) 3-Dehydroshikimate <=> Shikimate. Reaction R02413.
5) Shikimate => Shikimate 3-phosphate. ATP + Shikimate <=> ADP + Shikimate 3-phosphate (R02412, EC 2.7.1.71). Catalysed by shikimate kinase: aroK (SG0102_11830).
6) Shikimate 3-phosphate <=> 5-O-(1-Carboxyvinyl)-3-phosphoshikimate. Phosphoenolpyruvate + Shikimate 3-phosphate <=> Orthophosphate + 5-O-(1-Carboxyvinyl)-3-phosphoshikimate (R03460, EC 2.5.1.19). Catalysed by 3-phosphoshikimate 1-carboxyvinyltransferase: aroA (SG0102_11800).
7) 5-O-(1-Carboxyvinyl)-3-phosphoshikimate => Chorismate. 5-O-(1-Carboxyvinyl)-3-phosphoshikimate <=> Chorismate + Orthophosphate (R01714, EC 4.2.3.5). Catalysed by chorismate synthase: aroC (SG0102_11810).

Tyrosine biosynthesis, chorismate => HPP => tyrosine (module M00025, partly present)
1) Chorismate <=> Prephenate (R01715, EC 5.4.99.5). Catalysed by chorismate mutase / prephenate dehydratase: pheA (SG0102_11820).
2) Prephenate <=> 3-(4-Hydroxyphenyl)pyruvate. Prephenate + NAD+ <=> 3-(4-Hydroxyphenyl)pyruvate + CO2 + NADH + H+ (R01728, EC 1.3.1.12). Catalysed by prephenate dehydrogenase: tyrC (SG0102_10970).
3) 3-(4-Hydroxyphenyl)pyruvate <=> L-Tyrosine. L-Tyrosine + 2-Oxoglutarate <=> 3-(4-Hydroxyphenyl)pyruvate + L-Glutamate (R00734, EC 2.6.1.9). Catalysed by histidinol-phosphate aminotransferase: hisC_1 (SG0102_05510), hisC_2 (SG0102_28030).

Further reactions
Prephenate => Phenylpyruvate. Prephenate <=> Phenylpyruvate + H2O + CO2 (R01373, EC 4.2.1.51). Catalysed by chorismate mutase / prephenate dehydratase: pheA.
Phenylpyruvate <=> L-Phenylalanine. L-Phenylalanine + 2-Oxoglutarate <=> Phenylpyruvate + L-Glutamate (R00694, EC 2.6.1.9). Catalysed by histidinol-phosphate aminotransferase: hisC_1, hisC_2.
L-Arogenate => L-Phenylalanine. L-Arogenate <=> L-Phenylalanine + H2O + CO2 (R00691, EC 4.2.1.51). Catalysed by chorismate mutase / prephenate dehydratase: pheA.
Indoleglycerol phosphate <=> Indole. Indoleglycerol phosphate <=> Indole + D-Glyceraldehyde 3-phosphate (R02340, EC 4.2.1.20). Catalysed by tryptophan synthase alpha chain: trpA; tryptophan synthase beta chain: trpB.
Indole => L-Tryptophan. L-Serine + Indole <=> L-Tryptophan + H2O (R00674, EC 4.2.1.20). Catalysed by tryptophan synthase alpha chain: trpA; tryptophan synthase beta chain: trpB.

Modules complete in this genome
Tryptophan biosynthesis, chorismate => tryptophan (M00023)
